Fatty acid biosynthesis - Halomicrobium sp. LC1Hm
KEGG pathway hall00061
Organism: Halomicrobium sp. LC1Hm (Prokaryotes > Archaea > Methanobacteriota > Halomicrobium)
The steps and any description are KEGG's general ones. This genome's genes are matched to them by orthology.
Class: Metabolism > Lipid metabolism

Reactions
* Acetoacetyl-[acp] <=> (3R)-3-Hydroxybutanoyl-[acyl-carrier protein]. (3R)-3-Hydroxybutanoyl-[acyl-carrier protein] + NADP+ <=> Acetoacetyl-[acp] + NADPH + H+ (R04533, EC 1.1.1.100). Catalysed by 3-oxoacyl-[acyl-carrier protein] reductase: fabG2 (LC1Hm_0211), fabG3 (LC1Hm_0238), fabG8 (LC1Hm_1538), fabG (LC1Hm_0043).
* 3-Oxohexanoyl-[acp] <=> (3R)-3-Hydroxyhexanoyl-[acyl-carrier protein]. (3R)-3-Hydroxyhexanoyl-[acyl-carrier protein] + NADP+ <=> 3-Oxohexanoyl-[acp] + NADPH + H+ (R04953, EC 1.1.1.100). Catalysed by 3-oxoacyl-[acyl-carrier protein] reductase: fabG2, fabG3, fabG8, fabG.
* 3-Oxooctanoyl-[acp] <=> (3R)-3-Hydroxyoctanoyl-[acyl-carrier protein]. (3R)-3-Hydroxyoctanoyl-[acyl-carrier protein] + NADP+ <=> 3-Oxooctanoyl-[acp] + NADPH + H+ (R04536, EC 1.1.1.100). Catalysed by 3-oxoacyl-[acyl-carrier protein] reductase: fabG2, fabG3, fabG8, fabG.
* 3-Oxodecanoyl-[acp] <=> (3R)-3-Hydroxydecanoyl-[acyl-carrier protein]. (3R)-3-Hydroxydecanoyl-[acyl-carrier protein] + NADP+ <=> 3-Oxodecanoyl-[acp] + NADPH (R04534, EC 1.1.1.100). Catalysed by 3-oxoacyl-[acyl-carrier protein] reductase: fabG2, fabG3, fabG8, fabG.
* 3-Oxododecanoyl-[acp] <=> (3R)-3-Hydroxydodecanoyl-[acyl-carrier protein]. (3R)-3-Hydroxydodecanoyl-[acyl-carrier protein] + NADP+ <=> 3-Oxododecanoyl-[acp] + NADPH + H+ (R04964, EC 1.1.1.100). Catalysed by 3-oxoacyl-[acyl-carrier protein] reductase: fabG2, fabG3, fabG8, fabG.
* 3-Oxotetradecanoyl-[acp] <=> (3R)-3-Hydroxytetradecanoyl-[acyl-carrier protein]. (3R)-3-Hydroxytetradecanoyl-[acyl-carrier protein] + NADP+ <=> 3-Oxotetradecanoyl-[acp] + NADPH + H+ (R04566, EC 1.1.1.100). Catalysed by 3-oxoacyl-[acyl-carrier protein] reductase: fabG2, fabG3, fabG8, fabG.
* 3-Oxohexadecanoyl-[acp] <=> (3R)-3-Hydroxypalmitoyl-[acyl-carrier protein]. (3R)-3-Hydroxypalmitoyl-[acyl-carrier protein] + NADP+ <=> 3-Oxohexadecanoyl-[acp] + NADPH + H+ (R04543, EC 1.1.1.100). Catalysed by 3-oxoacyl-[acyl-carrier protein] reductase: fabG2, fabG3, fabG8, fabG.
* Acetyl-CoA <=> Malonyl-CoA. ATP + Acetyl-CoA + HCO3- <=> ADP + Orthophosphate + Malonyl-CoA (R00742, EC 6.4.1.2). Catalysed by acetyl-CoA/propionyl-CoA/long-chain acyl-CoA carboxylase, biotin carboxylase, biotin carboxyl carrier protein: pccA (LC1Hm_1915).
* Acetyl-CoA + Malonyl-[acyl-carrier protein] => Acetoacetyl-[acp]. Acetyl-CoA + Malonyl-[acyl-carrier protein] <=> Acetoacetyl-[acp] + CoA + CO2 (R10707, EC 2.3.1.180). Catalysed by 3-oxoacyl-[acyl-carrier-protein] synthase III: fabH (LC1Hm_1815).
* Hexadecanoic acid => Palmitoyl-CoA. ATP + Hexadecanoic acid + CoA <=> AMP + Palmitoyl-CoA + Diphosphate (R01280, EC 6.2.1.3). Catalysed by long-chain-fatty-acid---CoA ligase: fadD (LC1Hm_1585).
* 3-Oxoacyl-[acyl-carrier protein] <=> (3R)-3-Hydroxyacyl-[acyl-carrier protein]. (3R)-3-Hydroxyacyl-[acyl-carrier protein] + NADP+ <=> 3-Oxoacyl-[acyl-carrier protein] + NADPH + H+ (R02767, EC 1.1.1.100). Catalysed by 3-oxoacyl-[acyl-carrier protein] reductase: fabG2, fabG3, fabG8, fabG.
* 3-Oxostearoyl-[acp] <=> (3R)-3-Hydroxyoctadecanoyl-[acyl-carrier protein]. 3-Oxostearoyl-[acp] + NADPH + H+ <=> (3R)-3-Hydroxyoctadecanoyl-[acyl-carrier protein] + NADP+ (R07763, EC 1.1.1.100). Catalysed by 3-oxoacyl-[acyl-carrier protein] reductase: fabG2, fabG3, fabG8, fabG.
* Long-chain fatty acid => Long-chain acyl-CoA. ATP + Long-chain fatty acid + CoA <=> AMP + Diphosphate + Long-chain acyl-CoA (R00390, EC 6.2.1.3). Catalysed by long-chain-fatty-acid---CoA ligase: fadD.

Modules complete in this genome
* beta-Oxidation, acyl-CoA synthesis (M00086)
